# Mannose type O-glycan biosynthesis - Streptomyces fradiae
KEGG pathway sfb00515
Organism: Streptomyces fradiae (Prokaryotes > Bacteria > Actinomycetota > Streptomyces)
Derived from the reference map by orthology, which does not show that the pathway is active here.
Only part of this genome's gene assignments is listed here.
Class: Metabolism > Glycan biosynthesis and metabolism

Biosynthesis of mammalian O-mannosyl glycans is initiated by the transfer of mannose from mannose-P-Dol to serine or threonine residue, followed by extensions with N-acetylglucosamine (GlcNAc) and galactose (Gal) to generate core M1, M2 and M3 glycans. Core M1 and M2 glycans can then be further attached by fucose residues, sialic acid terminals and sulfatded glucuroinc acid terminals. Core M3 glycan is involved in the synthesis of alpha-dystroglycan, a heavily glycosylated protein found in muscle and brain tissues. Core M3 glycan contains a tandem repeat of ribitol 5-phosphate (Rbo5P) and -alpha3-GlcA-beta3-Xyl- repeating structures. Defects of genes encoding core glycans and modified core M3 glycans are associated with various congenital diseases, such as muscular dystrophies caused by reduced O-mannosylation of alpha-dystroglycan in skeletal muscles.

Reactions:
* Dolichyl phosphate D-mannose + [Protein]-L-serine => (Man)1 (Ser/Thr)1. Dolichyl phosphate D-mannose + [Protein]-L-serine <=> Dolichyl phosphate + G13027 (R07620, EC 2.4.1.109). Catalysed by dolichyl-phosphate-mannose-protein mannosyltransferase: CP974_11990.
